# Phytohormone action > brassinosteroid > perception and signal transduction > receptor complex > receptor protein kinase (BRI/BRL)

Organism: Petunia axillaris
Source: MapMan bin assignment (PLAZA 5.0)

Genes assigned to this bin (3):
- Peaxi162Scf00025g00006
- Peaxi162Scf00025g00342
- Peaxi162Scf00232g00083

Identifier: 11.3.2.1.1
Parent bin: Phytohormone action > brassinosteroid > perception and signal transduction > receptor complex
